# Protein homeostasis > proteolysis > threonine-type peptidase activities > T3-class gamma-glutamyl transpeptidase (GGT)

Organism: Oryza alta
Source: MapMan bin assignment (PLAZA 5.0)

Genes assigned to this bin (5):
GWHGAZTO041222, GWHGAZTO029890, GWHGAZTO079584, GWHGAZTO041221, GWHGAZTO053283

Identifier: 19.4.4.1
Parent bin: Protein homeostasis > proteolysis > threonine-type peptidase activities
